Phosphatidylinositol signaling system - Trichosporon asahii var. asahii
KEGG pathway tasa04070
Organism: Trichosporon asahii var. asahii (Eukaryotes > Fungi > Basidiomycetes > Tremellomycetes)
The steps and any description are KEGG's general ones. This genome's genes are matched to them by orthology.
Class: Environmental Information Processing > Signal transduction

[Reactions]
* 1D-myo-Inositol 3-phosphate => myo-Inositol. 1D-myo-Inositol 3-phosphate + H2O <=> myo-Inositol + Orthophosphate (R01187, EC 3.1.3.25). Catalysed by myo-inositol-1(or 4)-monophosphatase: A1Q1_04074, A1Q1_04557.
* myo-Inositol + CDP-diacylglycerol => 1-Phosphatidyl-D-myo-inositol. CDP-diacylglycerol + myo-Inositol <=> CMP + 1-Phosphatidyl-D-myo-inositol (R01802, EC 2.7.8.11). Catalysed by CDP-diacylglycerol--inositol 3-phosphatidyltransferase: A1Q1_03136.
* 1-Phosphatidyl-D-myo-inositol => 1,2-Diacyl-sn-glycerol + Inositol 1-phosphate. 1-Phosphatidyl-D-myo-inositol + H2O <=> Inositol 1-phosphate + 1,2-Diacyl-sn-glycerol (R03332, EC 3.1.4.11). Catalysed by phosphatidylinositol phospholipase C, delta: A1Q1_02421, A1Q1_02995.
* Inositol 1-phosphate => myo-Inositol. Inositol 1-phosphate + H2O <=> myo-Inositol + Orthophosphate (R01185, EC 3.1.3.25). Catalysed by myo-inositol-1(or 4)-monophosphatase: A1Q1_04074, A1Q1_04557.
* Phosphatidate => CDP-diacylglycerol. CTP + Phosphatidate <=> Diphosphate + CDP-diacylglycerol (R01799, EC 2.7.7.41). Catalysed by phosphatidate cytidylyltransferase: A1Q1_02712.
* 1-Phosphatidyl-D-myo-inositol => 1-Phosphatidyl-1D-myo-inositol 4-phosphate. ATP + 1-Phosphatidyl-D-myo-inositol <=> ADP + 1-Phosphatidyl-1D-myo-inositol 4-phosphate (R03361, EC 2.7.1.67). Catalysed by phosphatidylinositol 4-kinase A: A1Q1_03010; phosphatidylinositol 4-kinase B: A1Q1_03455.
* 1-Phosphatidyl-1D-myo-inositol 4-phosphate => 1-Phosphatidyl-D-myo-inositol 4,5-bisphosphate. ATP + 1-Phosphatidyl-1D-myo-inositol 4-phosphate <=> ADP + 1-Phosphatidyl-D-myo-inositol 4,5-bisphosphate (R03469, EC 2.7.1.68). Catalysed by 1-phosphatidylinositol-4-phosphate 5-kinase: A1Q1_00237.
* 1-Phosphatidyl-D-myo-inositol 4,5-bisphosphate => D-myo-Inositol 1,4,5-trisphosphate + 1,2-Diacyl-sn-glycerol. 1-Phosphatidyl-D-myo-inositol 4,5-bisphosphate + H2O <=> D-myo-Inositol 1,4,5-trisphosphate + 1,2-Diacyl-sn-glycerol (R03435, EC 3.1.4.11). Catalysed by phosphatidylinositol phospholipase C, delta: A1Q1_02421, A1Q1_02995.
* myo-Inositol 4-phosphate => myo-Inositol. myo-Inositol 4-phosphate + H2O <=> myo-Inositol + Orthophosphate (R01186, EC 3.1.3.25). Catalysed by myo-inositol-1(or 4)-monophosphatase: A1Q1_04074, A1Q1_04557.
* 1D-myo-Inositol 1,3,4,6-tetrakisphosphate => 1D-myo-Inositol 1,3,4,5,6-pentakisphosphate. ATP + 1D-myo-Inositol 1,3,4,6-tetrakisphosphate <=> ADP + 1D-myo-Inositol 1,3,4,5,6-pentakisphosphate (R03478, EC 2.7.1.140). Catalysed by inositol-polyphosphate multikinase: A1Q1_04820.
* Phytic acid => 1-Diphosinositol pentakisphosphate. ATP + Phytic acid <=> ADP + 1-Diphosinositol pentakisphosphate (R05799, EC 2.7.4.24). Catalysed by inositol-hexakisphosphate/diphosphoinositol-pentakisphosphate 1-kinase: A1Q1_04418.
* 1-Diphosinositol pentakisphosphate => 1D-myo-Inositol 1,5-bis(diphosphate) 2,3,4,6-tetrakisphosphate. ATP + 1-Diphosinositol pentakisphosphate <=> ADP + 1D-myo-Inositol 1,5-bis(diphosphate) 2,3,4,6-tetrakisphosphate (R10548, EC 2.7.4.21). Catalysed by inositol-hexakisphosphate 5-kinase: A1Q1_00058.
* Phytic acid => 5-PP-InsP5. ATP + Phytic acid <=> ADP + 5-PP-InsP5 (R09087, EC 2.7.4.21). Catalysed by inositol-hexakisphosphate 5-kinase: A1Q1_00058.
* 5-PP-InsP5 => 1D-myo-Inositol 1,5-bis(diphosphate) 2,3,4,6-tetrakisphosphate. ATP + 5-PP-InsP5 <=> ADP + 1D-myo-Inositol 1,5-bis(diphosphate) 2,3,4,6-tetrakisphosphate (R08964, EC 2.7.4.24). Catalysed by inositol-hexakisphosphate/diphosphoinositol-pentakisphosphate 1-kinase: A1Q1_04418.
* 1D-myo-Inositol 1,3,4,5-tetrakisphosphate => 1D-myo-Inositol 1,3,4,5,6-pentakisphosphate. ATP + 1D-myo-Inositol 1,3,4,5-tetrakisphosphate <=> ADP + 1D-myo-Inositol 1,3,4,5,6-pentakisphosphate (R10953, EC 2.7.1.151). Catalysed by inositol-polyphosphate multikinase: A1Q1_04820.
* D-myo-Inositol 1,4,5-trisphosphate => 1D-myo-Inositol 1,4,5,6-tetrakisphosphate. ATP + D-myo-Inositol 1,4,5-trisphosphate <=> ADP + 1D-myo-Inositol 1,4,5,6-tetrakisphosphate (R05800, EC 2.7.1.151). Catalysed by inositol-polyphosphate multikinase: A1Q1_04820.
* 1D-myo-Inositol 1,4,5,6-tetrakisphosphate => 1D-myo-Inositol 1,3,4,5,6-pentakisphosphate. ATP + 1D-myo-Inositol 1,4,5,6-tetrakisphosphate <=> ADP + 1D-myo-Inositol 1,3,4,5,6-pentakisphosphate (R05801, EC 2.7.1.151). Catalysed by inositol-polyphosphate multikinase: A1Q1_04820.
* 1-Phosphatidyl-D-myo-inositol 4,5-bisphosphate => 1-Phosphatidyl-1D-myo-inositol 4-phosphate. 1-Phosphatidyl-D-myo-inositol 4,5-bisphosphate + H2O <=> 1-Phosphatidyl-1D-myo-inositol 4-phosphate + Orthophosphate (R04404, EC 3.1.3.36). Catalysed by inositol polyphosphate 5-phosphatase INPP5B/F: A1Q1_03801; synaptojanin: A1Q1_04449.
* 1-Phosphatidyl-1D-myo-inositol 3-phosphate => 1-Phosphatidyl-1D-myo-inositol 3,5-bisphosphate. ATP + 1-Phosphatidyl-1D-myo-inositol 3-phosphate <=> ADP + 1-Phosphatidyl-1D-myo-inositol 3,5-bisphosphate (R05802, EC 2.7.1.150). Catalysed by 1-phosphatidylinositol-3-phosphate 5-kinase: A1Q1_02047.
* 1-Phosphatidyl-1D-myo-inositol 3,5-bisphosphate => 1-Phosphatidyl-1D-myo-inositol 5-phosphate. 1-Phosphatidyl-1D-myo-inositol 3,5-bisphosphate + H2O <=> 1-Phosphatidyl-1D-myo-inositol 5-phosphate + Orthophosphate (R10928, EC 3.1.3.95). Catalysed by myotubularin-related protein 6/7/8: A1Q1_06972.
* Phosphatidylinositol-3,4,5-trisphosphate => 1-Phosphatidyl-1D-myo-inositol 3,4-bisphosphate. Phosphatidylinositol-3,4,5-trisphosphate + H2O <=> 1-Phosphatidyl-1D-myo-inositol 3,4-bisphosphate + Orthophosphate (R09827, EC 3.1.3.36). Catalysed by inositol polyphosphate 5-phosphatase INPP5B/F: A1Q1_03801; synaptojanin: A1Q1_04449.
* 1-Phosphatidyl-1D-myo-inositol 4-phosphate => 1,2-Diacyl-sn-glycerol + 1D-myo-Inositol 1,4-bisphosphate. 1-Phosphatidyl-1D-myo-inositol 4-phosphate + H2O <=> 1D-myo-Inositol 1,4-bisphosphate + 1,2-Diacyl-sn-glycerol (R10952, EC 3.1.4.11). Catalysed by phosphatidylinositol phospholipase C, delta: A1Q1_02421, A1Q1_02995.
* 1-Phosphatidyl-1D-myo-inositol 4-phosphate => 1-Phosphatidyl-D-myo-inositol. 1-Phosphatidyl-1D-myo-inositol 4-phosphate + H2O <=> 1-Phosphatidyl-D-myo-inositol + Orthophosphate (R11680, EC 3.1.3.-). Catalysed by phosphatidylinositol 4-phosphatase: A1Q1_00988; phosphatidylinositol 4-phosphatase: A1Q1_02463.
* 1-Phosphatidyl-D-myo-inositol => 1-Phosphatidyl-1D-myo-inositol 5-phosphate. ATP + 1-Phosphatidyl-D-myo-inositol <=> ADP + 1-Phosphatidyl-1D-myo-inositol 5-phosphate (R10951, EC 2.7.1.150). Catalysed by 1-phosphatidylinositol-3-phosphate 5-kinase: A1Q1_02047.

[Other genes on the map]
* A1Q1_05351: protein kinase C [K02677; EC 2.7.11.13]
* A1Q1_07580: hypothetical protein [K02183]
